Carbohydrate-active enzymes of one genome, by CAZy family (locus or protein name [GenBank protein]).
Glycoside Hydrolases (GH) in 29 proteins; GlycosylTransferases (GT) in 28 proteins; Carbohydrate Esterases (CE) in 2 proteins; Carbohydrate-Binding Modules (CBM) in 5 proteins

GH2 (1): ACOBU8_09710 [XWT08531.1]
GH3 (4): ACOBU8_09715 [XWT08532.1]; ACOBU8_04705 [XWT09605.1]; ACOBU8_07365 (NagZ) [XWT08120.1]; ACOBU8_08700 (BglX) [XWT08357.1]
GH5 (1): ACOBU8_10900 [XWT09927.1]
GH5+CBM2 (1): ACOBU8_09830 [XWT08554.1]
GH5+CBM63 (1): ACOBU8_09860 [XWT08558.1]
GH6+CBM2 (1): ACOBU8_03120 [XWT09792.1]
GH18 (1): ACOBU8_09700 [XWT08529.1]
GH20 (1): ACOBU8_09705 [XWT08530.1]
GH23 (2): ACOBU8_03600 [XWT09412.1]; ACOBU8_09380 [XWT08476.1]
GH24 (6): ACOBU8_04555 [XWT09581.1]; ACOBU8_05810 [XWT07843.1]; ACOBU8_08495 (fragment) [XWT08320.1]; ACOBU8_02060 [XWT09142.1]; ACOBU8_07180 [XWT08088.1]; ACOBU8_06255 [XWT07922.1]
GH25 (1): ACOBU8_07490 (fragment) [XWT08142.1]
GH28 (1): ACOBU8_07855 [XWT08204.1]
GH29 (2): ACOBU8_00380 [XWT08861.1]; ACOBU8_10925 [XWT08734.1]
GH35 (1): ACOBU8_09735 [XWT08536.1]
GH92 (1): ACOBU8_09730 [XWT08535.1]
GH103 (1): ACOBU8_06615 (MltB) [XWT07982.1]
GH125 (1): ACOBU8_09725 [XWT08534.1]
GH144 (1): ACOBU8_07755 [XWT09874.1]
GH186 (1): ACOBU8_10795 [XWT08711.1]
GT2 (7): ACOBU8_07095 [XWT08073.1]; ACOBU8_04870 [XWT09632.1]; ACOBU8_00710 [XWT08916.1]; ACOBU8_05970 [XWT09845.1]; ACOBU8_05965 [XWT07872.1]; ACOBU8_06020 (MdoH) [XWT07879.1]; ACOBU8_08220 [XWT08269.1]
GT4 (5): ACOBU8_07400 [XWT08126.1]; ACOBU8_04035 [XWT09486.1]; ACOBU8_09540 [XWT08504.1]; ACOBU8_00360 [XWT08858.1]; ACOBU8_09575 [XWT08510.1]
GT4+GT4 (2): ACOBU8_09530 [XWT08502.1]; ACOBU8_08240 [XWT08273.1]
GT9 (1): ACOBU8_06495 [XWT07962.1]
GT19 (1): ACOBU8_01725 (LpxB) [XWT09086.1]
GT26 (1): ACOBU8_07385 [XWT08124.1]
GT28 (1): ACOBU8_09910 (MurG) [XWT08567.1]
GT30 (1): ACOBU8_00375 (WaaA) [XWT09753.1]
GT51 (4): ACOBU8_09545 (MrcB) [XWT09900.1]; ACOBU8_06925 (PbpC) [XWT08039.1]; ACOBU8_09015 [XWT08410.1]; ACOBU8_05685 (MtgA) [XWT07821.1]
GT70 (1): ACOBU8_07390 [XWT09867.1]
GT119 (2): ACOBU8_03410 (RodA) [XWT09378.1]; ACOBU8_09915 (FtsW) [XWT08568.1]
GT121 (2): ACOBU8_04865 [XWT09631.1]; ACOBU8_00365 [XWT08859.1]
CE9 (1): ACOBU8_04015 (NagA) [XWT09483.1]
CE11 (1): ACOBU8_09880 (LpxC) [XWT08562.1]
CBM50 (2): ACOBU8_09660 [XWT08523.1]; ACOBU8_09305 [XWT08462.1]

The entry described above is Xylella fastidiosa LSV52.52.